MapMan bin: Photosynthesis > photorespiration > glycine decarboxylase complex > aminomethyltransferase component T-protein
Species: Fragaria vesca
Database: MapMan bin assignment (PLAZA 5.0)
Identifier: 1.3.4.2
Parent bin: Photosynthesis > photorespiration > glycine decarboxylase complex

Genes assigned to this bin (1):
- FvH4_3g01820
